EMBL GEMs Bavariicoccus seileri DSM 19936: Membrane Metabolism
Organism: Bavariicoccus seileri DSM 19936
9 reactions.
The model file names no subsystems; reactions are grouped by the subsystem or pathway that their identifiers have in BiGG, VMH, KEGG or MetaCyc, so a group may be only a fragment of its pathway.

- 3 H+ + (S)-Methylmalonyl-CoA + 2 NADPH + Arachidic acid → CO2 + CoA + H2O + 2 NADP+ + Methyl behenic acid in the cytosol. FASm220, no gene assigned.
- 3 H+ + (S)-Methylmalonyl-CoA + 2 NADPH + Methyl behenic acid → CO2 + CoA + H2O + 2 NADP+ + Dimethyl lignoceric acid in the cytosol. FASm240, no gene assigned.
- 3 H+ + (S)-Methylmalonyl-CoA + 2 NADPH + Dimethyl lignoceric acid → CO2 + CoA + H2O + 2 NADP+ + Tri-methyl hexacosanoate in the cytosol. FASm260, no gene assigned.
- 3 H+ + (S)-Methylmalonyl-CoA + 2 NADPH + Tri-methyl hexacosanoate → CO2 + CoA + H2O + 2 NADP+ + Tetra-methyl octacosanoate in the cytosol. FASm280, no gene assigned.
- 2 H+ + 2 Tetra-methyl octacosanoate + Phthiocerol A → 2 H2O + Phthiocerol dimycocerosate A (Mtb) in the cytosol. PDIMAS, no gene assigned.
- 14 H+ + 2 Malonyl-CoA + 2 (S)-Methylmalonyl-CoA + 10 NADPH + Eicosanoyl-ACP (n-C20:0) → 2 CO2 + 4 CoA + 5 H2O + 10 NADP+ + Phthiocerol precursor bound ACP in the cytosol. PREPTHS, no gene assigned.
- H2O + Phthiocerol precursor bound ACP → Acyl carrier protein + H+ + Phthiocerol precursor in the cytosol. PREPHACPH, no gene assigned.
- H+ + Phthiocerol precursor → CO2 + Phthiodolone in the cytosol. PHTHDLS, no gene assigned.
- S-Adenosyl-L-methionine + NADPH + Phthiodolone → S-Adenosyl-L-homocysteine + NADP+ + Phthiocerol A in the cytosol. PHTHS, no gene assigned.